MapMan bin: Cell cycle organisation > mitosis and meiosis > meiotic recombination > meiotic double strand break initiation > accessory protein (DFO)
Species: Allium sativum
Database: MapMan bin assignment (PLAZA 5.0)
Identifier: 13.3.5.2.5
Parent bin: Cell cycle organisation > mitosis and meiosis > meiotic recombination > meiotic double strand break initiation

Genes assigned to this bin (1):
- Asa3G04813
